One subsystem of AGORA2 Desulfovibrio piger ATCC 29098, a genome-scale metabolic model of Desulfovibrio piger ATCC 29098, version 2.01: 4 reactions and 4 genes.

1. glutamate-1-semialdehyde aminotransferase, EC 5.4.3.8
   L-Glutamate 1-semialdehyde <-> 5-Amino-4-oxopentanoate  (cytosol)
   Genes: 411464.8.peg.2328

2. Porphobilinogen Synthase, EC 4.2.1.24
   2 5-Amino-4-oxopentanoate -> 2 Water + proton + Porphobilinogen  (cytosol)
   Genes: 411464.8.peg.2244

3. Hydroxymethylbilane Synthase, EC 2.5.1.61, 4.3.1.8
   Water + 4 Porphobilinogen -> Hydroxymethylbilane + 4 Ammonium  (cytosol)
   Genes: 411464.8.peg.1072

4. Uroporphyrinogen-Iii Synthase, EC 4.2.1.75
   Hydroxymethylbilane -> Water + Uroporphyrinogen III  (cytosol)
   Genes: 411464.8.peg.1524

Genes: 411464.8.peg.2328, 411464.8.peg.1072, 411464.8.peg.2244, 411464.8.peg.1524

Subsystem: Heme synthesis